MapMan bin: Vesicle trafficking > post-Golgi trafficking > clathrin coated vesicle (CCV) machinery > AP-5 cargo adaptor complex
Species: Calamus simplicifolius
Database: MapMan bin assignment (PLAZA 5.0)
Identifier: 22.3.1.6
Parent bin: Vesicle trafficking > post-Golgi trafficking > clathrin coated vesicle (CCV) machinery
Child terms with annotated genes: Vesicle trafficking > post-Golgi trafficking > clathrin coated vesicle (CCV) machinery > AP-5 cargo adaptor complex > large subunit zeta (AP5Z) (1); Vesicle trafficking > post-Golgi trafficking > clathrin coated vesicle (CCV) machinery > AP-5 cargo adaptor complex > large subunit beta (AP5B) (1)

Vesicle trafficking > post-Golgi trafficking > clathrin coated vesicle (CCV) machinery > AP-5 cargo adaptor complex > large subunit zeta (AP5Z) (1):
CALSI_Maker00035401

Vesicle trafficking > post-Golgi trafficking > clathrin coated vesicle (CCV) machinery > AP-5 cargo adaptor complex > large subunit beta (AP5B) (1):
CALSI_Maker00034979
